Organism: Arabidopsis thaliana Ler
Source: LerCyc enzyme list, placed on PMN pathways by enzyme name (computationally predicted pathway/genome database)

Reactions in order:
1. NAD+ + ATP => H+ + NADP+ + ADP (EC 2.7.1, 2.7.1.23)
   enzyme: NAD kinase, encoded by GENE-AXX17_AT1G73240, GENE-AXX17_AT3G22510, GENE-AXX17_AT3G22530, GENE-AXX17_AT1G22710

Genes (4): GENE-AXX17_AT1G73240, GENE-AXX17_AT3G22510, GENE-AXX17_AT3G22530, GENE-AXX17_AT1G22710

Pathway name: NADP biosynthesis

Identifier: PWY-8148
Pathway class: NAD Metabolism
Linked pathways: NAD+ -> NAD Biosynthesis
Evidence in the reference record: experimental
